A KEGG organism pathway
Organism: Methanimicrococcus stummii (Prokaryotes > Archaea > Methanobacteriota > Methanimicrococcus)
The steps and any description are KEGG's general ones. This genome's genes are matched to them by orthology.

[Reaction sequence 1]
Step 1: L-Glutamate => N-Acetyl-L-glutamate. Acetyl-CoA + L-Glutamate <=> CoA + N-Acetyl-L-glutamate (R00259, EC 2.3.1.1). Catalysed by amino-acid N-acetyltransferase: argA (MmiEs2_12190), MmiEs2_15550; glutamate N-acetyltransferase / amino-acid N-acetyltransferase: argJ (MmiEs2_04390).
Step 2: N-Acetyl-L-glutamate => N-Acetyl-L-glutamate 5-phosphate. ATP + N-Acetyl-L-glutamate <=> ADP + N-Acetyl-L-glutamate 5-phosphate (R02649, EC 2.7.2.8). Catalysed by acetylglutamate kinase: argB_2 (MmiEs2_15620).
Step 3: N-Acetyl-L-glutamate 5-phosphate => N-Acetyl-L-glutamate 5-semialdehyde. N-Acetyl-L-glutamate 5-semialdehyde + Orthophosphate + NADP+ <=> N-Acetyl-L-glutamate 5-phosphate + NADPH + H+ (R03443, EC 1.2.1.38). Catalysed by N-acetyl-gamma-glutamyl-phosphate reductase: argC (MmiEs2_04400).
Step 4: N-Acetyl-L-glutamate 5-semialdehyde => N-Acetylornithine. N-Acetylornithine + 2-Oxoglutarate <=> N-Acetyl-L-glutamate 5-semialdehyde + L-Glutamate (R02283, EC 2.6.1.11). Catalysed by acetylornithine/N-succinyldiaminopimelate aminotransferase: argD (MmiEs2_00440).
Step 5: N-Acetylornithine <=> L-Ornithine. N-Acetylornithine + L-Glutamate <=> L-Ornithine + N-Acetyl-L-glutamate (R02282, EC 2.3.1.35). Catalysed by glutamate N-acetyltransferase / amino-acid N-acetyltransferase: argJ.

[Reaction sequence 2]
Step 1: Carbamoyl phosphate + L-Ornithine => L-Citrulline. Carbamoyl phosphate + L-Ornithine <=> Orthophosphate + L-Citrulline (R01398, EC 2.1.3.3). Catalysed by ornithine carbamoyltransferase: argF (MmiEs2_08030).
Step 2: L-Citrulline + L-Aspartate => N-(L-Arginino)succinate. ATP + L-Citrulline + L-Aspartate <=> AMP + Diphosphate + N-(L-Arginino)succinate (R01954, EC 6.3.4.5). Catalysed by argininosuccinate synthase: argG (MmiEs2_02720).
Step 3: N-(L-Arginino)succinate => L-Arginine + Fumarate. N-(L-Arginino)succinate <=> Fumarate + L-Arginine (R01086, EC 4.3.2.1). Catalysed by argininosuccinate lyase: argH (MmiEs2_04190).

[Reaction sequence 3 (genes listed for only part of it)]
Step 1: Ammonia => L-Glutamine. ATP + L-Glutamate + Ammonia <=> ADP + Orthophosphate + L-Glutamine (R00253, EC 6.3.1.2). Catalysed by glutamine synthetase: glnA (MmiEs2_10600).
Step 2: L-Glutamine => Carbamoyl phosphate. 2 ATP + L-Glutamine + HCO3- + H2O <=> 2 ADP + Orthophosphate + L-Glutamate + Carbamoyl phosphate (R00575, EC 6.3.5.5). Catalysed by carbamoyl-phosphate synthase large subunit: carB (MmiEs2_03550).
Step 3: Carbamoyl phosphate => L-Citrulline. Reaction R01398 (argF), as in step 1 of reaction sequence 2.
Step 4: L-Citrulline => N-(L-Arginino)succinate. Reaction R01954 (argG), as in step 2 of reaction sequence 2.
Step 5: N-(L-Arginino)succinate => L-Arginine. Reaction R01086 (argH), as in step 3 of reaction sequence 2.
Step 6: L-Arginine => CO2 + Ammonia. Reaction R13308. No gene is listed for this step.

[Further reactions]
  L-Glutamate <=> Ammonia. L-Glutamate + NADP+ + H2O <=> 2-Oxoglutarate + Ammonia + NADPH + H+ (R00248, EC 1.4.1.4). Catalysed by glutamate dehydrogenase (NADP+): gdh (MmiEs2_12310).
  L-Glutamine => Ammonia. L-Glutamine + H2O <=> L-Glutamate + Ammonia (R00256, EC 6.3.5.5). Catalysed by carbamoyl-phosphate synthase large subunit: carB.
  2-Oxoglutarate => L-Glutamate. L-Aspartate + 2-Oxoglutarate <=> Oxaloacetate + L-Glutamate (R00355, EC 2.6.1.1). Catalysed by aspartate aminotransferase: aspC_1 (MmiEs2_02390), aspC_2 (MmiEs2_06370).

The pathway described above: Arginine biosynthesis - Methanimicrococcus stummii
KEGG pathway mees00220
Class: Metabolism > Amino acid metabolism

[Modules complete in this genome]
  Ornithine biosynthesis, glutamate => ornithine (M00028)
  Arginine biosynthesis, ornithine => arginine (M00844)
